Hydrogen sulfide biosynthesis in Populus trichocarpa

Class: Sulfur metabolism. Proteins placed by automatic annotation (unreviewed entries).

Sub-pathway: sulfite from sulfate
Step 2 of 3: adenylyl-sulfate kinase (EC 2.7.1.25). Genes: POPTR_009G088100 (B9HMZ8), POPTR_013G057900 (B9I5X9), POPTR_001G293400 (A0A2K2C5N1)
  adenosine 5'-phosphosulfate + ATP = 3'-phosphoadenylyl sulfate + ADP + H(+) [RHEA:24152]
